Thiamine diphosphate biosynthesis in Pollutimonas subterranea

Class: Cofactor biosynthesis. Proteins placed by automatic annotation (unreviewed entries).

Sub-pathway: thiamine phosphate from 4-amino-2-methyl-5-diphosphomethylpyrimidine and 4-methyl-5-(2-phosphoethyl)-thiazole
Step 1 of 1: thiamine phosphate synthase (EC 2.5.1.3). Genes: thiE (CR159_08285, A0A2N4U5Y3)
  2-[(2R,5Z)-2-carboxy-4-methylthiazol-5(2H)-ylidene]ethyl phosphate + 4-amino-2-methyl-5-(diphosphooxymethyl)pyrimidine + 2 H(+) = thiamine phosphate + CO2 + diphosphate [RHEA:47844]
  2-(2-carboxy-4-methylthiazol-5-yl)ethyl phosphate + 4-amino-2-methyl-5-(diphosphooxymethyl)pyrimidine + 2 H(+) = thiamine phosphate + CO2 + diphosphate [RHEA:47848]
  4-methyl-5-(2-phosphooxyethyl)-thiazole + 4-amino-2-methyl-5-(diphosphooxymethyl)pyrimidine + H(+) = thiamine phosphate + diphosphate [RHEA:22328]

Sub-pathway: thiamine diphosphate from thiamine phosphate
Step 1 of 1: thiamine-phosphate kinase (EC 2.7.4.16). Genes: thiL (CR159_07700, A0A2N4U5R3)
  thiamine phosphate + ATP = thiamine diphosphate + ADP [RHEA:15913]

Not placed at a step:
Member: phosphomethylpyrimidine synthase (EC 4.1.99.17). Genes: thiC (CR159_03355, A0A2N4U8E8)
  5-amino-1-(5-phospho-beta-D-ribosyl)imidazole + S-adenosyl-L-methionine = 4-amino-2-methyl-5-(phosphooxymethyl)pyrimidine + CO + 5'-deoxyadenosine + formate + L-methionine + 3 H(+) [RHEA:24840]
Member: thiazole synthase (EC 2.8.1.10). Genes: thiG (CR159_15945, A0A2N4U1D3)
  [ThiS sulfur-carrier protein]-C-terminal-Gly-aminoethanethioate + 2-iminoacetate + 1-deoxy-D-xylulose 5-phosphate = [ThiS sulfur-carrier protein]-C-terminal Gly-Gly + 2-[(2R,5Z)-2-carboxy-4-methylthiazol-5(2H)-ylidene]ethyl phosphate + 2 H2O + H(+) [RHEA:26297]
Other members. Genes: thiD (CR159_15950, A0A2N4U1D5), CR159_08280 (A0A2N4U677)
